Organism: Actinidia chinensis
Source: MapMan bin assignment (PLAZA 5.0)

Proton-translocating pyrophosphatase (4):
Actinidia01685, Actinidia08957, Actinidia18220, Actinidia26363

Proton-translocating pyrophosphatase (1):
Actinidia21895

MapMan bin: Solute transport > primary active transport > VHP PPase family
Identifier: 24.1.4
Parent bin: Solute transport > primary active transport
Child terms with annotated genes: Solute transport > primary active transport > VHP PPase family > proton-translocating pyrophosphatase (VHP1) (4); Solute transport > primary active transport > VHP PPase family > proton-translocating pyrophosphatase (VHP2) (1)
